Pyrimidine salvage in Shinella HZN7

Genome GCF_001652565.1 (Alphaproteobacteria); 8 of 11 orthologous groups present.

- Cdd, Cytidine deaminase (COG0295; EC 3.5.4.5): shn_RS21025 (WP_064332136.1, 130 aa)
  (1) cytidine + H2O + H(+) = uridine + NH4(+). (2) 2'-deoxycytidine + H2O + H(+) = 2'-deoxyuridine + NH4(+)
- SsnA, Cytosine deaminase (COG0402; EC 3.5.4.1): shn_RS03240 (WP_064329124.1, 398 aa), shn_RS03250 (WP_064329126.1, 499 aa), shn_RS03290 (WP_064332408.1, 467 aa), shn_RS06955 (WP_064329765.1, 448 aa), shn_RS12325 (WP_064330669.1, 480 aa), shn_RS13385 (WP_064330847.1, 435 aa), shn_RS17135 (WP_064331491.1, 404 aa), shn_RS20645 (WP_064332070.1, 446 aa), shn_RS22830 (WP_064332823.1, 455 aa), shn_RS22855 (WP_064332827.1, 480 aa), shn_RS28820 (WP_064333963.1, 479 aa), shn_RS28855 (WP_084438633.1, 457 aa), shn_RS32645 (WP_064334603.1, 430 aa)
  cytosine + H2O + H(+) = uracil + NH4(+)
- Upp, Uracil phosphoribosyltransferase (COG0035; EC 2.4.2.9): shn_RS21050 (WP_064332141.1, 209 aa)
  UMP + diphosphate = 5-phospho-alpha-D-ribose 1-diphosphate + uracil
- DeoA, Thymidine phosphorylase (COG0213; EC 2.4.2.4): shn_RS21040 (WP_064332139.1, 437 aa), shn_RS32175 (WP_245290314.1, 478 aa)
  thymidine + phosphate = 2-deoxy-alpha-D-ribose 1-phosphate + thymine
- NrdB, Ribonucleotide reductase beta subunit (COG0208; EC 1.17.4.1): shn_RS08325 (WP_064332496.1, 329 aa)
  a 2'-deoxyribonucleoside 5'-diphosphate + [thioredoxin]-disulfide + H2O = a ribonucleoside 5'-diphosphate + [thioredoxin]-dithiol
- NrdA, Ribonucleotide reductase alpha subunit (COG0209; EC 1.17.4.1): shn_RS07680 (WP_064329878.1, 1272 aa), shn_RS08320 (WP_145925885.1, 721 aa)
  a 2'-deoxyribonucleoside 5'-diphosphate + [thioredoxin]-disulfide + H2O = a ribonucleoside 5'-diphosphate + [thioredoxin]-dithiol
- Tdk, Thymidine kinase (COG1435; EC 2.7.1.21): shn_RS13220 (WP_064330815.1, 195 aa)
  thymidine + ATP = dTMP + ADP + H(+)
- URH1, Pyrimidine-specific ribonucleoside hydrolase (COG1957; EC 3.2.2.8): shn_RS00235 (WP_064328649.1, 313 aa), shn_RS15870 (WP_064331265.1, 316 aa), shn_RS22785 (WP_064332816.1, 307 aa)
  a pyrimidine ribonucleoside + H2O = a pyrimidine nucleobase + D-ribose
Not found in this genome: PyrR (COG2065), Udk (COG0572), Udp (COG2820)
